MapMan bin: Cell cycle organisation > mitosis and meiosis > chromosome segregation > centromere assembly and maintenance
Species: Olea europaea
Database: MapMan bin assignment (PLAZA 5.0)
Identifier: 13.3.2.2
Parent bin: Cell cycle organisation > mitosis and meiosis > chromosome segregation
Child terms with annotated genes: Cell cycle organisation > mitosis and meiosis > chromosome segregation > centromere assembly and maintenance > chromosome passenger complex (CPC) (5); Cell cycle organisation > mitosis and meiosis > chromosome segregation > centromere assembly and maintenance > histone H3 variant (CENH3) (1); Cell cycle organisation > mitosis and meiosis > chromosome segregation > centromere assembly and maintenance > CENH3-recruitment factor (KNL2/Mis18) (1)

Cell cycle organisation > mitosis and meiosis > chromosome segregation > centromere assembly and maintenance > chromosome passenger complex (CPC) (5):
- Oeu014362.2
- Oeu040918.3
- Oeu043116.1
- Oeu046935.1
- Oeu061537.1

Cell cycle organisation > mitosis and meiosis > chromosome segregation > centromere assembly and maintenance > histone H3 variant (CENH3) (1):
Oeu007904.1

Cell cycle organisation > mitosis and meiosis > chromosome segregation > centromere assembly and maintenance > CENH3-recruitment factor (KNL2/Mis18) (1):
Oeu047349.2
